MapMan bin: RNA processing > RNA modification > pseudouridylation > tRNA pseudouridine synthase (TruD)
Species: Petunia axillaris
Database: MapMan bin assignment (PLAZA 5.0)
Identifier: 16.5.3.3
Parent bin: RNA processing > RNA modification > pseudouridylation

Genes assigned to this bin (1):
- Peaxi162Scf00282g00136
